A KEGG organism pathway
Organism: Phascolarctos cinereus (koala) (Eukaryotes > Animals > Mammals > other Metatheria)
The steps and any description are KEGG's general ones. This genome's genes are matched to them by orthology.

[Interactions and regulation (reference wiring, genes placed by orthology)]
- IL1B activates IL1R1/IL1RAP.
- IL1R1/IL1RAP indirectly activates MAPK11 group (MAPK11, MAPK12, MAPK13, MAPK14) and MTOR.
- MTOR indirectly induces expression of IRF4/110211417 [IRF4], RORC and RORA.
- MAPK11 group indirectly induces expression of IRF4/110211417 [IRF4], RORC and RORA.
- TGFB1 activates TGFBR1/TGFBR2.
- TGFBR1/TGFBR2 activates SMAD2/SMAD3/SMAD4.
- SMAD2/SMAD3/SMAD4 induces expression of RORC, RORA and IL23R/IL12RB1.
- IL21 activates the complex of JAK1/JAK3 + IL21R/IL2RG.
- IL6 activates the complex of JAK1/JAK2 + IL6R/IL6ST.
- IL23A activates the complex of JAK2 + TYK2 + IL23R/IL12RB1.
- IL21R/IL2RG activates STAT3.
- STAT3 induces expression of RORC, RORA, HIF1A, IL23R/IL12RB1, IL17A, IL17F, IL21 and IL22.
- IL6R/IL6ST activates STAT3.
- IL23R/IL12RB1 activates STAT3.
- CD4 binds LCK.
- LCK activates ZAP70.
- ZAP70 activates LAT.
- LAT activates PLCG1.
- LAT indirectly activates MAPK1/MAPK3, MAPK11 group and MAPK10/MAPK8/MAPK9.
- PLCG1 activates D-myo-Inositol 1,4,5-trisphosphate and Diacylglycerol.
- Diacylglycerol activates PRKCQ.
- MAPK11 group activates JUN by phosphorylation.
- MAPK1/MAPK3 activates FOS by phosphorylation.
- MAPK10/MAPK8/MAPK9 activates JUN by phosphorylation.
- Calcium cation activates PPP3CC group (PPP3CC, PPP3CA, PPP3CB, PPP3R1).
- PPP3CC group activates NFATC2/NFATC1/NFATC3 by dephosphorylation.
- NFATC2/NFATC1/NFATC3 induces expression of IL17A, IL17F, IL21 and IL22.
- The complex of HSP90AA1/HSP90AB1 + AHR/110199912 [AHR] indirectly activates IL17A, IL17F, IL21 and IL22.
- The complex of RORC + RORA induces expression of IL17A, IL17F, IL21 and IL22.
- The complex of CD3E + CD3G + CD3D + CD247 binds ZAP70.
- CHUK/IKBKB/IKBKG phosphorylates NFKBIB/NFKBIA/NFKBIE.
- IL4 activates the complex of JAK1/JAK3 + IL4R/IL2RG.
- IL4R/IL2RG activates STAT6.
- STAT6 induces expression of GATA3.
- GATA3 represses expression of RORC.
- IL27/EBI3 activates the complex of IL27RA + JAK1/JAK2 + TYK2.
- IFNG activates the complex of JAK1/JAK2 + IFNGR1/IFNGR2.
- IL27RA activates STAT1.
- STAT1 induces expression of 110215807 [TBX21]/110215917 [TBX21].
- IFNGR1/IFNGR2 activates STAT1.
- 110215807 [TBX21]/110215917 [TBX21] inhibits RUNX1.
- RUNX1 induces expression of RORC.
- SMAD2/SMAD3/SMAD4 induces expression of FOXP3.
- IL2 activates the complex of JAK1/JAK3 + IL2RA/IL2RB/IL2RG.
- Retinoate indirectly activates the complex of RARA + RXRA/RXRB/RXRG.
- The complex of RARA + RXRA/RXRB/RXRG induces expression of FOXP3.
- IL2RA/IL2RB/IL2RG activates STAT5B/110198414 [STAT5A].
- STAT5B/110198414 [STAT5A] induces expression of FOXP3.
- FOXP3 binds RUNX1.
- FOXP3 inhibits RORC.
- RORC induces expression of IL17A, IL17F, IL21 and IL22.

[Genes]
- PLCG1 (110216705): 1-phosphatidylinositol 4,5-bisphosphate phosphodiesterase gamma-1 isoform X1 [K01116; EC 3.1.4.11]
- NFKB1 (110209686): LOW QUALITY PROTEIN: nuclear factor NF-kappa-B p105 subunit [K02580]
- NFKBIB (110202311): NF-kappa-B inhibitor beta [K02581]
- HSP90AA1 (110197339): heat shock protein HSP 90-alpha [K04079]
- HSP90AB1 (110213489): heat shock protein HSP 90-beta [K04079]
- PPP3CC (110200396): serine/threonine-protein phosphatase 2B catalytic subunit gamma isoform isoform X1 [K04348; EC 3.1.3.16]
- PPP3CA (110209680): serine/threonine-protein phosphatase 2B catalytic subunit alpha isoform isoform X1 [K04348; EC 3.1.3.16]
- PPP3CB (110221443): serine/threonine-protein phosphatase 2B catalytic subunit beta isoform isoform X1 [K04348; EC 3.1.3.16]
- MAPK1 (110215167): LOW QUALITY PROTEIN: mitogen-activated protein kinase 1 [K04371; EC 2.7.11.24]
- MAPK3 (110221918): mitogen-activated protein kinase 3 [K04371; EC 2.7.11.24]
- FOS (110208312): proto-oncogene c-Fos [K04379]
- IL1R1 (110209396): interleukin-1 receptor type 1 isoform X1 [K04386]
- TGFBR2 (110212998): TGF-beta receptor type-2 [K04388; EC 2.7.11.30]
- MAPK10 (110209710): mitogen-activated protein kinase 10 isoform X1 [K04440; EC 2.7.11.24]
- MAPK8 (110215514): mitogen-activated protein kinase 8 isoform X1 [K04440; EC 2.7.11.24]
- MAPK9 (110216709): mitogen-activated protein kinase 9 isoform X1 [K04440; EC 2.7.11.24]
- MAPK11 (110205920): LOW QUALITY PROTEIN: mitogen-activated protein kinase 11 [K04441; EC 2.7.11.24]
- MAPK12 (110205921): mitogen-activated protein kinase 12 isoform X1 [K04441; EC 2.7.11.24]
- MAPK13 (110217326): mitogen-activated protein kinase 13 [K04441; EC 2.7.11.24]
- MAPK14 (110217327): mitogen-activated protein kinase 14 isoform X1 [K04441; EC 2.7.11.24]
- NFATC1 (110208752): nuclear factor of activated T-cells, cytoplasmic 1 isoform X1 [K04446]
- JAK2 (110221618): LOW QUALITY PROTEIN: tyrosine-protein kinase JAK2 [K04447; EC 2.7.10.2]
- JUN (110212948): transcription factor AP-1 [K04448]
- CHUK (110213919): inhibitor of nuclear factor kappa-B kinase subunit alpha isoform X1 [K04467; EC 2.7.11.10]
- SMAD2 (110207982): mothers against decapentaplegic homolog 2 isoform X1 [K04500]
- SMAD4 (110198138): mothers against decapentaplegic homolog 4 [K04501]
- IL1B (110192539): interleukin-1 beta [K04519]
- TGFBR1 (110214564): TGF-beta receptor type-1 [K04674; EC 2.7.11.30]
- IFNG (110211092): interferon gamma isoform X1 [K04687]
- STAT3 (110198372): signal transducer and activator of transcription 3 isoform X1 [K04692]
- IL1RAP (110193129): interleukin 1 receptor accessory protein [K04723]
- NFKBIA (110211795): NF-kappa-B inhibitor alpha [K04734]
- RELA (110195563): transcription factor p65 isoform X1 [K04735]
- IL6R (110211977): interleukin-6 receptor subunit alpha [K05055]
- IL6ST (110215675): interleukin-6 receptor subunit beta [K05060]
- IL12RB1 (110223476): interleukin-12 receptor subunit beta-1 isoform X1 [K05063]
- IL23R (110212868): interleukin-23 receptor isoform X1 [K05065]
- IL2RA (110198993): interleukin-2 receptor subunit alpha isoform X1 [K05068]
- IL2RB (110205742): interleukin-2 receptor subunit beta isoform X1 [K05069]
- IL2RG (110201024): cytokine receptor common subunit gamma isoform X1 [K05070]
- IL4R (110221658): interleukin-4 receptor subunit alpha isoform X1 [K05071]
- IL21R (110221598): interleukin-21 receptor [K05075]
- IFNGR1 (110208928): interferon gamma receptor 1 [K05132]
- IFNGR2 (110214784): interferon gamma receptor 2 [K05133]
- IL6 (110213115): interleukin-6 [K05405]
- IL23A (110210932): interleukin-23 subunit alpha isoform X1 [K05426]
- IL2 (110223001): interleukin-2-like [K05429]
- IL4 (110211817): interleukin-4 [K05430]
- IL21 (110222957): interleukin-21 [K05434]
- IL22 (110211145): interleukin-22 [K05445]
- IL17A (110213611): interleukin-17A [K05489]
- IL17F (110213478): interleukin-17F [K05494]
- LCK (110206265): tyrosine-protein kinase Lck [K05856; EC 2.7.10.2]
- NFKBIE (110213490): LOW QUALITY PROTEIN: NF-kappa-B inhibitor epsilon [K05872]
- PPP3R1 (110207663): calcineurin subunit B type 1 isoform X1 [K06268]
- CD3D (110207189): T-cell surface glycoprotein CD3 delta chain [K06450]
- CD3E (110207187): T-cell surface glycoprotein CD3 epsilon chain [K06451]
- CD3G (110207190): T-cell surface glycoprotein CD3 gamma chain isoform X1 [K06452]
- CD247 (110199767): T-cell surface glycoprotein CD3 zeta chain [K06453]
- CD4 (110213788): T-cell surface glycoprotein CD4 [K06454]
- 110199338: rano class II histocompatibility antigen, A beta chain-like isoform X1 [K06752]
- 110199339: HLA class II histocompatibility antigen, DQ beta 2 chain-like [K06752]
- 110199388: H-2 class II histocompatibility antigen, A-R alpha chain-like [K06752]
- 110199389: mamu class II histocompatibility antigen, DR alpha chain-like [K06752]
- 110199403: rano class II histocompatibility antigen, A beta chain-like [K06752]
- 110199459: HLA class II histocompatibility antigen, DM beta chain isoform X1 [K06752]
- 110199460: HLA class II histocompatibility antigen, DM alpha chain isoform X1 [K06752]
- 110201282: H-2 class II histocompatibility antigen, E-S beta chain-like [K06752]
- 110203296: DLA class II histocompatibility antigen, DR-1 beta chain-like [K06752]
- 110204537: DLA class II histocompatibility antigen, DR-1 beta chain-like [K06752]
- MTOR (110199207): LOW QUALITY PROTEIN: serine/threonine-protein kinase mTOR [K07203; EC 2.7.11.1]
- IKBKB (110196387): inhibitor of nuclear factor kappa-B kinase subunit beta isoform X1 [K07209; EC 2.7.11.10]
- IKBKG (110200334): NF-kappa-B essential modulator isoform X1 [K07210]
- ZAP70 (110202117): tyrosine-protein kinase ZAP-70 [K07360; EC 2.7.10.2]
- LAT (110222055): linker for activation of T cells family member 1 [K07362]
- HIF1A (110208444): hypoxia-inducible factor 1-alpha [K08268]
- RUNX1 (110214791): runt-related transcription factor 1 isoform X1 [K08367]
- RXRA (110205364): retinoic acid receptor RXR-alpha isoform X1 [K08524]
- RXRB (110199336): retinoic acid receptor RXR-beta isoform X1 [K08525]
- RXRG (110209882): retinoic acid receptor RXR-gamma isoform X1 [K08526]
- RARA (110215735): retinoic acid receptor alpha isoform X1 [K08527]
- RORA (110195741): nuclear receptor ROR-alpha isoform X1 [K08532]
- RORC (110221000): nuclear receptor ROR-gamma isoform X1 [K08534]
- 110199912: LOW QUALITY PROTEIN: aryl hydrocarbon receptor-like [K09093]
- AHR (110217576): aryl hydrocarbon receptor [K09093]
- IRF4 (110201163): interferon regulatory factor 4 [K09445]
- 110211417: interferon regulatory factor 4-like isoform X1 [K09445]
- FOXP3 (110201010): forkhead box protein P3 [K10163]
- 110215807: T-box transcription factor TBX21-like [K10166]
- 110215917: T-box transcription factor TBX21-like [K10166]
- JAK1 (110212891): tyrosine-protein kinase JAK1 isoform X1 [K11217; EC 2.7.10.2]
- JAK3 (110223345): tyrosine-protein kinase JAK3 [K11218; EC 2.7.10.2]
- TYK2 (110214168): non-receptor tyrosine-protein kinase TYK2 [K11219; EC 2.7.10.2]
- STAT1 (110213248): signal transducer and activator of transcription 1-alpha/beta [K11220]
- 110198414: LOW QUALITY PROTEIN: signal transducer and activator of transcription 5A-like [K11223]
- STAT5B (110198412): signal transducer and activator of transcription 5B isoform X1 [K11224]
- STAT6 (110210962): signal transducer and activator of transcription 6 isoform X1 [K11225]
- TGFB1 (110202366): transforming growth factor beta-1 [K13375]
- NFATC2 (110206666): nuclear factor of activated T-cells, cytoplasmic 2 isoform X1 [K17332]
- NFATC3 (110210380): nuclear factor of activated T-cells, cytoplasmic 3 isoform X1 [K17333]
- GATA3 (110193364): trans-acting T-cell-specific transcription factor GATA-3 isoform X1 [K17895]
- PRKCQ (110193342): novel protein kinase C theta type [K18052; EC 2.7.11.13]
- IL27RA (110214240): interleukin-27 receptor subunit alpha isoform X1 [K19598]
- IL27 (110222073): LOW QUALITY PROTEIN: interleukin-27 subunit alpha [K22629]
- SMAD3 (110205871): mothers against decapentaplegic homolog 3 [K23605]
- EBI3 (110197477): LOW QUALITY PROTEIN: interleukin-27 subunit beta [K24476]

Name of this pathway: Th17 cell differentiation - Phascolarctos cinereus (koala)
KEGG pathway pcw04659
Class: Organismal Systems > Immune system
